# Vancomycin resistance - Borrelia coriaceae
KEGG pathway bcoi01502
Organism: Borrelia coriaceae (Prokaryotes > Bacteria > Spirochaetota > Borrelia)
Projected from a reference pathway through KEGG orthologs, so not all of it need apply to this organism.
Only part of this genome's gene assignments is listed here.
Class: Human Diseases > Drug resistance: antimicrobial

[Genes]
* bcCo53_000302: phospho-N-acetylmuramoyl-pentapeptide-transferase [K01000; EC 2.7.8.13]
* alr (bcCo53_000153): alanine racemase [K01775; EC 5.1.1.1]
* bcCo53_000192: D-alanine--D-alanine ligase [K01921; EC 6.3.2.4]
* murF (bcCo53_000303): UDP-N-acetylmuramoyl-tripeptide--D-alanyl-D-alanine ligase [K01929; EC 6.3.2.10]
* murG (bcCo53_000771): UDP-N-acetylglucosamine--N-acetylmuramyl-(pentapeptide) pyrophosphoryl-undecaprenol N-acetylglucosamine transferase [K02563; EC 2.4.1.227]
* bcCo53_000580: M15 family metallopeptidase [K07260; EC 3.4.17.14]
